Fatty acid biosynthesis in Blastocystis sp. ATCC 50177/Nand II

Class: Lipid metabolism. Proteins placed by automatic annotation (unreviewed entries).

Member: very-long-chain (3R)-3-hydroxyacyl-CoA dehydratase (EC 4.2.1.134). Genes: AV274_0163 (A0A196SPI8)
  a very-long-chain (3R)-3-hydroxyacyl-CoA = a very-long-chain (2E)-enoyl-CoA + H2O [RHEA:45812]
Other members. Genes: AV274_5580 (A0A196S9R8)
